UMP biosynthesis via salvage pathway in Sinorhizobium saheli

Class: Pyrimidine metabolism. Proteins placed by automatic annotation (unreviewed entries).

Sub-pathway: UMP from uracil
Step 1 of 1: uracil phosphoribosyltransferase (EC 2.4.2.9). Genes: upp (ATB98_10005, A0A178XMD4)
  UMP + diphosphate = 5-phospho-alpha-D-ribose 1-diphosphate + uracil [RHEA:13017]
